Pantothenate and CoA biosynthesis in Mycobacterium engbaekii
Subsystem of 188915.3 (emmamglass/ProbioticsAndWomensHealth), a genome-scale metabolic model of Mycobacterium engbaekii. It holds 13 reactions and 19 genes.
The model file names no subsystems; reactions are grouped by the subsystem or pathway that their identifiers have in BiGG, VMH, KEGG or MetaCyc, so a group may be only a fragment of its pathway.
Gene identifiers with a prefix, such as mhib:MHIB_05960, appear to be sequence matches in KEGG and can belong to other species.

1. ATP:pantothenate 4'-phosphotransferase, EC 2.7.1.33, 2.7.1.34
   Pantetheine + ATP ⇌ Phosphopantetheine + ADP + H+  (cytosol)
   Genes: mhib:MHIB_05960 or mhib:MHIB_31500 or cms:CMS2660

2. Pantetheine-Phosphate Adenylyltransferase, EC 2.7.7.3
   ATP + Phosphopantetheine → PPi + Dephospho-CoA  (cytosol)
   Genes: mhib:MHIB_21010

3. Dephospho-Coa Kinase, EC 2.7.1.24
   Dephospho-CoA + ATP → ADP + CoA + H+  (cytosol)
   Genes: mhib:MHIB_12530

4. ATP:pantothenate 4'-phosphotransferase, EC 2.7.1.33
   PAN + ATP ⇌ 4-phosphopantothenate + ADP + H+  (cytosol)
   Genes: mhib:MHIB_05960 or mhib:MHIB_31500 or cms:CMS2660

5. (R)-4'-Phosphopantothenate:L-Cysteine Ligase, EC 6.3.2.5
   4-phosphopantothenate + CTP + L-Cysteine → PPi + CMP + 2 H+ + (R)-4'-Phosphopantothenoyl-L-cysteine  (cytosol)
   Genes: mhib:MHIB_17580

6. ATP:pantothenate 4'-phosphotransferase, EC 2.7.1.33
   N-Pantothenoylcysteine + ATP ⇌ (R)-4'-Phosphopantothenoyl-L-cysteine + ADP + H+  (cytosol)
   Genes: mhib:MHIB_05960 or mhib:MHIB_31500 or cms:CMS2660

7. N-[(R)-4'-Phosphopantothenoyl]-L-cysteine carboxy-lyase, EC 4.1.1.36
   (R)-4'-Phosphopantothenoyl-L-cysteine + H+ → CO2 + Phosphopantetheine  (cytosol)
   Genes: mhib:MHIB_17580

8. Acetolactate Synthase, EC 2.2.1.6
   2 Pyruvate + H+ → ALCTT + CO2  (cytosol)
   Genes: mhib:MHIB_01330 or mhib:MHIB_21520 or mhib:MHIB_21510 or mhib:MHIB_10660 or msa:Mycsm_04004 or sync:CB0101_00440 or mhib:MHIB_02410

9. 2,3-Dihydroxy-3-Methylbutanoate:Nadp+ Oxidoreductase (Isomerizing), EC 1.1.1.86
   NADPH + H+ + ALCTT ⇌ NADP + 2,3-Dihydroxy-isovalerate  (cytosol)
   Genes: mhib:MHIB_21500

10. 2,3-Dihydroxy-3-methylbutanoate hydro-lyase, EC 4.2.1.9
   2,3-Dihydroxy-isovalerate → H2O + 3-Methyl-2-oxobutanoate  (cytosol)
   Genes: mhib:MHIB_33480

11. 3-CH3-2-OXOBUTANOATE-OH-CH3-XFER-RXN, EC 2.1.2.11
   H2O + 3-Methyl-2-oxobutanoate + 5-10-Methylenetetrahydrofolate ⇌ Tetrahydrofolate + 2-Dehydropantoate  (cytosol)
   Genes: mhib:MHIB_11210

12. (R)-Pantoate:NADP+ 2-oxidoreductase, EC 1.1.1.169
   Pantoate + NADP ⇌ 2-Dehydropantoate + NADPH + H+  (cytosol)
   Genes: mhib:MHIB_08650 or mnv:MNVI_36400

13. CoA:apo-[acyl-carrier-protein] pantetheinephosphotransferase, EC 2.7.8.-, 2.7.8.7
   apo-ACP + CoA ⇌ Adenosine 3-5-bisphosphate + ACP  (cytosol)
   Genes: mhib:MHIB_08380

Genes: mhib:MHIB_05960, mhib:MHIB_31500, cms:CMS2660, mhib:MHIB_01330, mhib:MHIB_21520, mhib:MHIB_21510, mhib:MHIB_10660, msa:Mycsm_04004, sync:CB0101_00440, mhib:MHIB_02410, mhib:MHIB_12530, mhib:MHIB_08650, mnv:MNVI_36400, mhib:MHIB_11210, mhib:MHIB_21010, mhib:MHIB_33480, mhib:MHIB_17580, mhib:MHIB_08380, mhib:MHIB_21500